Pathway: Starch and sucrose metabolism - Mycobacteroides chelonae
KEGG pathway mche00500
Organism: Mycobacteroides chelonae (Prokaryotes > Bacteria > Actinomycetota > Mycobacteroides)
Genes are placed on KEGG's reference pathway by orthology. The organism may not use every step.
Only part of this genome's gene assignments is listed here.
Class: Metabolism > Carbohydrate metabolism

[Glycogen biosynthesis, glucose-1P => glycogen/starch (module M00854, complete in this genome)]
1) D-Glucose 1-phosphate => UDP-glucose. UTP + D-Glucose 1-phosphate <=> Diphosphate + UDP-glucose (R00289, EC 2.7.7.9). Catalysed by UTP--glucose-1-phosphate uridylyltransferase: BB28_05420.
2) UDP-glucose => Amylose. UDP-glucose + Amylose <=> UDP + Amylose (R00292, EC 2.4.1.11). Catalysed by glycogen synthase: BB28_16975.
3) From the substrate of step 1: D-Glucose 1-phosphate => ADP-glucose. ATP + D-Glucose 1-phosphate <=> Diphosphate + ADP-glucose (R00948, EC 2.7.7.27). Catalysed by glucose-1-phosphate adenylyltransferase: BB28_06675.
4) ADP-glucose => Amylose. Reaction R02421.
5) Amylose <=> Starch (R02110, EC 2.4.1.18). Catalysed by 1,4-alpha-glucan branching enzyme: BB28_07305; 1,4-alpha-glucan branching enzyme: BB28_16970.

[Further reactions]
Starch => Maltodextrin. Starch + n H2O <=> (n+1) Maltodextrin (R11261, EC 3.2.1.68). Catalysed by isoamylase: BB28_13425.
D-Glucose 1-phosphate <=> D-Glucose 6-phosphate (R08639, EC 5.4.2.2). Catalysed by phosphoglucomutase: BB28_17605.
D-Glucose 1-phosphate => CDP-glucose. CTP + D-Glucose 1-phosphate <=> Diphosphate + CDP-glucose (R00956, EC 2.7.7.33). Catalysed by glucose-1-phosphate cytidylyltransferase: BB28_13070.
alpha,alpha-Trehalose => D-Glucose. alpha,alpha-Trehalose + H2O <=> 2 D-Glucose (R00010, EC 3.2.1.28). Catalysed by alpha,alpha-trehalase: treA (BB28_17590); alpha,alpha-trehalase: BB28_08950.
D-Glucose 6-phosphate <=> D-Fructose 6-phosphate (R00771, EC 5.3.1.9). Catalysed by glucose-6-phosphate isomerase: BB28_05245.
UDP-glucose + D-Glucose 6-phosphate => alpha,alpha'-Trehalose 6-phosphate. UDP-glucose + alpha-D-Glucose 6-phosphate <=> UDP + alpha,alpha'-Trehalose 6-phosphate (R02737, EC 2.4.1.15). Catalysed by trehalose 6-phosphate synthase: BB28_21345.
D-Glucose 1-phosphate + ADP-glucose => alpha-Maltose 1-phosphate. ADP-glucose + D-Glucose 1-phosphate <=> ADP + alpha-Maltose 1-phosphate (R11530, EC 2.4.1.342). Catalysed by alpha-maltose-1-phosphate synthase: BB28_06670.
alpha-Maltose 1-phosphate => Amylose. alpha-Maltose 1-phosphate + Amylose(n) <=> Orthophosphate + Amylose(n+2) (R09994, EC 2.4.99.16). Catalysed by starch synthase (maltosyl-transferring): BB28_07310.
Cellobiose => D-Glucose. Cellobiose + H2O <=> 2 D-Glucose (R00306, EC 3.2.1.21). Catalysed by beta-glucosidase: BB28_16155.
Cellodextrin => Cellobiose + D-Glucose. Cellodextrin + (n-2) H2O <=> (n-2) D-Glucose + Cellobiose (R02887, EC 3.2.1.21). Catalysed by beta-glucosidase: BB28_16155.
Maltose => D-Glucose. Maltose + H2O <=> 2 D-Glucose (R00028, EC 3.2.1.20). Catalysed by alpha-glucosidase: BB28_08545.
Sucrose => D-Glucose + D-Fructose. Sucrose + H2O <=> D-Fructose + D-Glucose (R00801, EC 3.2.1.20). Catalysed by alpha-glucosidase: BB28_08545.
D-Fructose => D-Fructose 6-phosphate. ATP + D-Fructose <=> ADP + D-Fructose 6-phosphate (R00760, EC 2.7.1.4). Catalysed by fructokinase: BB28_01750.
beta-D-Glucoside => D-Glucose. beta-D-Glucoside + H2O <=> D-Glucose + ROH (R03527, EC 3.2.1.21). Catalysed by beta-glucosidase: BB28_16155.

[Modules complete in this genome]
Glycogen biosynthesis, glucose-1P => glycogen/starch (M00854)
